esterified suberin biosynthesis

Organism: Zea mays Ky21
Source: MaizeGDB_E2P2_Ky21 E2P2 pathway table (computationally predicted pathway/genome database)

Reaction steps:
1. feruloyl-CoA + 16-hydroxypalmitate => coenzyme A + 16-feruloyloxypalmitate (EC 2.3.1.188; RXN-10749)
   enzyme: omega-hydroxypalmitate O-feruloyl transferase, encoded by Zm00031ab028840, Zm00031ab151950, Zm00031ab232770, Zm00031ab232780, Zm00031ab249610, Zm00031ab378690, Zm00031ab381190, Zm00031ab435830

Genes (8): Zm00031ab028840, Zm00031ab151950, Zm00031ab232770, Zm00031ab232780, Zm00031ab249610, Zm00031ab378690, Zm00031ab381190, Zm00031ab435830

Identifier: PWY-7120
Pathway class: Metabolic Clusters; Plant Cell Structures
Linked pathways: 16-hydroxypalmitate -> suberin monomers biosynthesis
Evidence in the reference record: experimental
References: PMID 19759341, 19846769, 17259262

Summary (from the reference record of this pathway):
Suberin is a polymeric plant cell wall constituent mainly found in the epidermal tissues of underground plant parts. Suberin consists of two domains, a polyaromatic and a polyaliphatic domain. The polyaromatics are predominately located within the primary cell wall, and the polyaliphatics are located between the primary cell wall and the plasmalemma. The two domains are supposed to be cross-linked. Esterification of the different aliphatic monomers to the aromatic components and glycerol may be an important means of achieving the cross-linking that is required to form a protective hydrophobic polymeric matrix [PMID 19846769].
